Central Metabolism in Thermotoga profunda AZM34c06
Subsystem of EMBL GEMs Thermotoga profunda AZM34c06, a genome-scale metabolic model of Thermotoga profunda AZM34c06. It holds 4 reactions and 6 genes.
The model file names no subsystems; reactions are grouped by the subsystem or pathway that their identifiers have in BiGG, VMH, KEGG or MetaCyc, so a group may be only a fragment of its pathway.

1. Isobutyryl-CoA mutase (IBTMr), EC 5.4.99.13
   Butanoyl-CoA <-> Isobutyryl-CoA  (cytosol)
   Genes: WP_041081983.1 and WP_041081984.1

2. Inositol 2-dehydrogenase (INS2D), EC 1.1.1.18
   Myo-Inositol + Nicotinamide adenine dinucleotide -> H+ + Nicotinamide adenine dinucleotide - reduced + 2-Inosose  (cytosol)
   Genes: WP_041082328.1

3. 3-oxoacid CoA-transferase (Succinyl-CoA: acetoacetate) (OCOAT1), EC 2.8.3.5
   Acetoacetate + Succinyl-CoA -> Acetoacetyl-CoA + Succinate  (cytosol)
   Genes: WP_041081033.1 or WP_041082458.1

4. Pyruvate,phosphate dikinase. (PPDK), EC 2.7.9.1
   ATP + Phosphate + Pyruvate -> AMP + H+ + Phosphoenolpyruvate + Diphosphate  (cytosol)
   Genes: WP_041082861.1

Genes: WP_041081983.1, WP_041081984.1, WP_041082328.1, WP_041081033.1, WP_041082458.1, WP_041082861.1